# Chrna3
Organism: Rattus norvegicus (translated from human by orthology)
Evidence: text mining, prediction, high-throughput screens or automatic expansion of pathway diagrams; not curated as such by hand
Identifier: Q6PW51

Text-mined or predicted regulation:
1. Pou3f1 induces transcription of Chrna3 [ExTRI; PMID 10559384, 8144606, 8756659]
2. Sox10 (Transcription factor SOX-10) induces transcription of Chrna3 [ExTRI; PMID 10559384, 11044731, 19304657]
3. Sp1 (Transcription factor Sp1) induces transcription of Chrna3 [ExTRI, RegNetwork, TRED, DoRothEA confidence D; PMID 17344216, 7721749]
4. A0A8I6A803 induces transcription of Chrna3 [ExTRI; PMID 7706239]
5. A6HC66 induces transcription of Chrna3 [ExTRI; PMID 18713836]
6. A6I6V7 induces transcription of Chrna3 [ExTRI; PMID 17344216]
7. Myc (Myc proto-oncogene protein) induces transcription of Chrna3 [ExTRI; PMID 16878156]
8. Thra (Thyroid hormone receptor alpha) induces transcription of Chrna3 [ExTRI; PMID 9681492]
9. Transcription factors without a cited paper, each regulates transcription of Chrna3: A0A8I5ZMQ8 [PAZAR, DoRothEA confidence D]; Tfap2a [RegNetwork, TRED, DoRothEA confidence D]